A KEGG organism pathway
Organism: Nocardioides okcheonensis (Prokaryotes > Bacteria > Actinomycetota > Nocardioides)
Derived from the reference map by orthology, which does not show that the pathway is active here.

Reaction sequence 1:
(1) Oxaloacetate => Phosphoenolpyruvate. GTP + Oxaloacetate <=> GDP + Phosphoenolpyruvate + CO2 (R00431, EC 4.1.1.32). Catalysed by phosphoenolpyruvate carboxykinase (GTP): LN652_14435, LN652_14445. Alternatively: ITP + Oxaloacetate <=> IDP + Phosphoenolpyruvate + CO2 (R00726, EC 4.1.1.32). Catalysed by phosphoenolpyruvate carboxykinase (GTP): LN652_14435, LN652_14445.
(2) Phosphoenolpyruvate <=> 2-Phospho-D-glycerate. 2-Phospho-D-glycerate <=> Phosphoenolpyruvate + H2O (R00658, EC 4.2.1.11). Catalysed by enolase 1/2/3: eno (LN652_08795).
(3) 2-Phospho-D-glycerate <=> 3-Phospho-D-glycerate (R01518, EC 5.4.2.11). Catalysed by 2,3-bisphosphoglycerate-dependent phosphoglycerate mutase: LN652_16820.
(4) 3-Phospho-D-glycerate <=> 3-Phospho-D-glyceroyl phosphate. ATP + 3-Phospho-D-glycerate <=> ADP + 3-Phospho-D-glyceroyl phosphate (R01512, EC 2.7.2.3). Catalysed by phosphoglycerate kinase: LN652_04050.
(5) 3-Phospho-D-glyceroyl phosphate <=> D-Glyceraldehyde 3-phosphate. D-Glyceraldehyde 3-phosphate + Orthophosphate + NAD+ <=> 3-Phospho-D-glyceroyl phosphate + NADH + H+ (R01061, EC 1.2.1.12). Catalysed by glyceraldehyde 3-phosphate dehydrogenase (phosphorylating): gap (LN652_04055).
(6) D-Glyceraldehyde 3-phosphate <=> Glycerone phosphate (R01015, EC 5.3.1.1). Catalysed by triosephosphate isomerase (TIM): tpiA (LN652_04045).
(7) Glycerone phosphate + D-Glyceraldehyde 3-phosphate <=> D-Fructose 1,6-bisphosphate. D-Fructose 1,6-bisphosphate <=> Glycerone phosphate + D-Glyceraldehyde 3-phosphate (R01068, EC 4.1.2.13). Catalysed by fructose-bisphosphate aldolase, class II: fbaA (LN652_11145).
(8) D-Fructose 1,6-bisphosphate => D-Fructose 6-phosphate. D-Fructose 1,6-bisphosphate + H2O <=> D-Fructose 6-phosphate + Orthophosphate (R00762, EC 3.1.3.11). Catalysed by fructose-1,6-bisphosphatase II: glpX (LN652_08235).

Reaction sequence 2:
(1) Pyruvate + Thiamin diphosphate => 2-(alpha-Hydroxyethyl)thiamine diphosphate. Pyruvate + Thiamin diphosphate <=> 2-(alpha-Hydroxyethyl)thiamine diphosphate + CO2 (R00014, EC 1.2.4.1). Catalysed by pyruvate dehydrogenase E1 component: aceE (LN652_20910).
(2) 2-(alpha-Hydroxyethyl)thiamine diphosphate + Enzyme N6-(lipoyl)lysine <=> [Dihydrolipoyllysine-residue acetyltransferase] S-acetyldihydrolipoyllysine + Thiamin diphosphate (R03270, EC 1.2.4.1). Catalysed by pyruvate dehydrogenase E1 component: aceE.
(3) [Dihydrolipoyllysine-residue acetyltransferase] S-acetyldihydrolipoyllysine <=> Acetyl-CoA + Enzyme N6-(dihydrolipoyl)lysine. Acetyl-CoA + Enzyme N6-(dihydrolipoyl)lysine <=> CoA + [Dihydrolipoyllysine-residue acetyltransferase] S-acetyldihydrolipoyllysine (R02569, EC 2.3.1.12). Catalysed by pyruvate dehydrogenase E2 component (dihydrolipoyllysine-residue acetyltransferase): sucB (LN652_00500).
  Alternative to steps 1-3: Pyruvate => Acetyl-CoA. Pyruvate + CoA + NAD+ <=> Acetyl-CoA + CO2 + NADH + H+ (R00209, EC 1.2.1.104). Catalysed by pyruvate dehydrogenase E1 component: aceE; dihydrolipoyl dehydrogenase: lpdA (LN652_00505), lpdA (LN652_18440); pyruvate dehydrogenase E2 component (dihydrolipoyllysine-residue acetyltransferase): sucB. Alternatively: 2 Reduced ferredoxin + Acetyl-CoA + CO2 + 2 H+ <=> 2 Oxidized ferredoxin + Pyruvate + CoA (R01196, EC 1.2.7.11). Catalysed by 2-oxoglutarate/2-oxoacid ferredoxin oxidoreductase subunit alpha: LN652_16275; 2-oxoglutarate/2-oxoacid ferredoxin oxidoreductase subunit beta: LN652_16270.
(4) Enzyme N6-(dihydrolipoyl)lysine <=> Enzyme N6-(lipoyl)lysine. Enzyme N6-(dihydrolipoyl)lysine + NAD+ <=> Enzyme N6-(lipoyl)lysine + NADH + H+ (R07618, EC 1.8.1.4). Catalysed by dihydrolipoyl dehydrogenase: lpdA.

Reaction sequence 3 (genes listed for only part of it):
(1) alpha-D-Glucose => alpha-D-Glucose 6-phosphate. ATP + alpha-D-Glucose <=> ADP + alpha-D-Glucose 6-phosphate (R01786, EC 2.7.1.2). Catalysed by glucokinase: LN652_05135, LN652_07525. Alternatively: Polyphosphate + alpha-D-Glucose <=> Polyphosphate + alpha-D-Glucose 6-phosphate (R02189, EC 2.7.1.63). Catalysed by polyphosphate glucokinase: LN652_13385.
(2) alpha-D-Glucose 6-phosphate <=> D-Fructose 6-phosphate (R13199, EC 5.3.1.9). Catalysed by glucose-6-phosphate isomerase: pgi (LN652_04010).
(3) D-Fructose 6-phosphate => D-Fructose 1,6-bisphosphate. Reaction R00756 or R05805. No gene is listed for this step.
(4) D-Fructose 1,6-bisphosphate <=> Glycerone phosphate + D-Glyceraldehyde 3-phosphate. Reaction R01068 (fbaA), as in step 7 of reaction sequence 1.
(5) Glycerone phosphate <=> D-Glyceraldehyde 3-phosphate. Reaction R01015 (tpiA), as in step 6 of reaction sequence 1.
(6) D-Glyceraldehyde 3-phosphate <=> 3-Phospho-D-glyceroyl phosphate. Reaction R01061 (gap), as in step 5 of reaction sequence 1.
(7) 3-Phospho-D-glyceroyl phosphate <=> 3-Phospho-D-glycerate. Reaction R01512 (LN652_04050), as in step 4 of reaction sequence 1.
(8) 3-Phospho-D-glycerate <=> 2-Phospho-D-glycerate. Reaction R01518 (LN652_16820), as in step 3 of reaction sequence 1.
(9) 2-Phospho-D-glycerate <=> Phosphoenolpyruvate. Reaction R00658 (eno), as in step 2 of reaction sequence 1.
(10) Phosphoenolpyruvate => Pyruvate. ATP + Pyruvate <=> ADP + Phosphoenolpyruvate (R00200, EC 2.7.1.40). Catalysed by pyruvate kinase: pyk (LN652_01065).

Further reactions:
  alpha-D-Glucose <=> beta-D-Glucose (R01602, EC 5.1.3.3). Catalysed by aldose 1-epimerase: LN652_03465.
  beta-D-Glucose => beta-D-Glucose 6-phosphate. ATP + beta-D-Glucose <=> ADP + beta-D-Glucose 6-phosphate (R01600, EC 2.7.1.2). Catalysed by glucokinase: LN652_05135, LN652_07525.
  beta-D-Glucose => beta-D-Glucose 6-phosphate. Polyphosphate + beta-D-Glucose <=> Polyphosphate + beta-D-Glucose 6-phosphate (R02187, EC 2.7.1.63). Catalysed by polyphosphate glucokinase: LN652_13385.
  alpha-D-Glucose 6-phosphate <=> beta-D-Glucose 6-phosphate (R02739, EC 5.3.1.9). Catalysed by glucose-6-phosphate isomerase: pgi.
  alpha-D-Glucose 6-phosphate <=> beta-D-Fructose 6-phosphate (R02740, EC 5.3.1.9). Catalysed by glucose-6-phosphate isomerase: pgi.
  D-Fructose 6-phosphate <=> D-Fructose 1,6-bisphosphate. Diphosphate + D-Fructose 6-phosphate <=> Orthophosphate + D-Fructose 1,6-bisphosphate (R00764, EC 2.7.1.90). Catalysed by diphosphate-dependent phosphofructokinase: LN652_05040.
  Pyruvate <=> Phosphoenolpyruvate. ATP + Pyruvate + Orthophosphate <=> AMP + Phosphoenolpyruvate + Diphosphate (R00206, EC 2.7.9.1). Catalysed by pyruvate, orthophosphate dikinase: ppdK (LN652_20280).
  Acetate => Acetyl-CoA. ATP + Acetate + CoA <=> AMP + Diphosphate + Acetyl-CoA (R00235, EC 6.2.1.1). Catalysed by acetyl-CoA synthetase: LN652_00175, acs (LN652_14975).
  Acetaldehyde <=> Acetate. Acetaldehyde + NAD+ + H2O <=> Acetate + NADH + H+ (R00710, EC 1.2.1.3). Catalysed by aldehyde dehydrogenase (NAD+): LN652_15580, LN652_18330.
  (S)-Lactate <=> Pyruvate. (S)-Lactate + NAD+ <=> Pyruvate + NADH + H+ (R00703, EC 1.1.1.27). Catalysed by L-lactate dehydrogenase: LN652_17845.
  Ethanol <=> Acetaldehyde. Ethanol + NADP+ <=> Acetaldehyde + NADPH + H+ (R00746, EC 1.1.1.2). Catalysed by alcohol dehydrogenase (NADP+): LN652_17105.
  Ethanol <=> Acetaldehyde. Ethanol + NAD+ <=> Acetaldehyde + NADH + H+ (R00754, EC 1.1.1.1). Catalysed by alcohol dehydrogenase, propanol-preferring: LN652_09565, LN652_13855.
  D-Glucose 1-phosphate <=> alpha-D-Glucose 6-phosphate (R00959, EC 5.4.2.2). Catalysed by phosphoglucomutase: pgm (LN652_00945).
  D-Glucose => alpha-D-Glucose 6-phosphate. Protein N(pi)-phospho-L-histidine + D-Glucose <=> Protein histidine + alpha-D-Glucose 6-phosphate (R02738, EC 2.7.1.199). Catalysed by sugar PTS system EIIA component: LN652_08450.
  Salicin => Salicin 6-phosphate. Protein N(pi)-phospho-L-histidine + Salicin <=> Protein histidine + Salicin 6-phosphate (R04394, EC 2.7.1.-). Catalysed by sugar PTS system EIIA component: LN652_08450.
  Arbutin => Arbutin 6-phosphate. Protein N(pi)-phospho-L-histidine + Arbutin <=> Protein histidine + Arbutin 6-phosphate (R05132, EC 2.7.1.-). Catalysed by sugar PTS system EIIA component: LN652_08450.

Compounds on the reference map, across all species:
Pyruvate; Acetyl-CoA; D-Glucose; Acetate; Oxaloacetate; Thiamin diphosphate; Phosphoenolpyruvate; Acetaldehyde; D-Fructose 6-phosphate; D-Glucose 1-phosphate; Glycerone phosphate; D-Glyceraldehyde 3-phosphate; (S)-Lactate; 3-Phospho-D-glycerate; beta-D-Glucose; 3-Phospho-D-glyceroyl phosphate; alpha-D-Glucose; D-Fructose 1,6-bisphosphate; Ethanol; 2-Phospho-D-glycerate; alpha-D-Glucose 6-phosphate; 2,3-Bisphospho-D-glycerate; beta-D-Glucose 6-phosphate; Salicin; 2-(alpha-Hydroxyethyl)thiamine diphosphate; Arbutin; Arbutin 6-phosphate; Salicin 6-phosphate; Enzyme N6-(lipoyl)lysine; Enzyme N6-(dihydrolipoyl)lysine; [Dihydrolipoyllysine-residue acetyltransferase] S-acetyldihydrolipoyllysine

Name of this pathway: Glycolysis / Gluconeogenesis - Nocardioides okcheonensis
KEGG pathway noq00010
Class: Metabolism > Carbohydrate metabolism

Glycolysis is the process of converting glucose into pyruvate and generating small amounts of ATP (energy) and NADH (reducing power). It is a central pathway that produces important precursor metabolites: six-carbon compounds of glucose-6P and fructose-6P and three-carbon compounds of glycerone-P, glyceraldehyde-3P, glycerate-3P, phosphoenolpyruvate, and pyruvate. Acetyl-CoA, another important precursor metabolite, is produced by oxidative decarboxylation of pyruvate. When the enzyme genes of this pathway are examined in completely sequenced genomes, the reaction steps of three-carbon compounds from glycerone-P to pyruvate form a conserved core module, which is found in almost all organisms and which sometimes contains operon structures in bacterial genomes. Gluconeogenesis is a synthesis pathway of glucose from noncarbohydrate precursors. It is essentially a reversal of glycolysis with minor variations of alternative paths.

Modules complete in this genome:
  Glycolysis, core module involving three-carbon compounds (M00002)
  Gluconeogenesis, oxaloacetate => fructose-6P (M00003)
  Pyruvate oxidation, pyruvate => acetyl-CoA (M00307)

Related pathways:
  Citrate cycle (TCA cycle); Pentose phosphate pathway; Starch and sucrose metabolism; Pyruvate metabolism; Propanoate metabolism; Carbon fixation by Calvin cycle
